Organism: Setaria italica
Source: MapMan bin assignment (PLAZA 5.0)

Genes assigned to this bin (2):
- Seita.3G019300
- Seita.7G247800

MapMan bin: Protein translocation > peroxisome > importomer translocation system > receptor monoubiquitination system > membrane anchor component Pex22
Identifier: 23.4.1.3.3
Parent bin: Protein translocation > peroxisome > importomer translocation system > receptor monoubiquitination system
